Organism: Johnevansia muelleri (SeqCode). Proteins placed by automatic annotation (unreviewed entries).

Sub-pathway: succinate from succinyl-CoA (ligase route)
Step 1 of 1: succinate--CoA ligase (ADP-forming) (EC 6.2.1.5); succinate--CoA ligase (GDP-forming) (EC 6.2.1.4). Genes: sucC (CEM_130, A0A078KDX5), sucD (CEM_131, A0A078KHY4)
  succinate + ATP + CoA = succinyl-CoA + ADP + phosphate [RHEA:17661]
  GTP + succinate + CoA = succinyl-CoA + GDP + phosphate [RHEA:22120]

Sub-pathway: fumarate from succinate (eukaryal route)
Step 1 of 1: succinate dehydrogenase (EC 1.3.5.1). Genes: sdhA (CEM_125, A0A078KDW9)
  a quinone + succinate = fumarate + a quinol [RHEA:40523]

Sub-pathway: (S)-malate from fumarate
Step 1 of 1: fumarate hydratase (EC 4.2.1.2). Genes: fumC (CEM_194, A0A078KHT9)
  (S)-malate = fumarate + H2O [RHEA:12460]

Sub-pathway: oxaloacetate from (S)-malate (quinone route)
Step 1 of 1: malate dehydrogenase (quinone) (EC 1.1.5.4). Genes: mqo (CEM_203, A0A078KBG4)
  (S)-malate + a quinone = a quinol + oxaloacetate [RHEA:46012]

Not placed at a step:
Other members. Genes: sdhD (CEM_124, A0A078KEE6)

Pathway: tricarboxylic acid cycle (carbohydrate metabolism) in Johnevansia muelleri (SeqCode).
